UDP-alpha-D-xylose biosynthesis in Mycobacterium parascrofulaceum ATCC BAA-614

Class: Nucleotide-sugar biosynthesis. Proteins placed by automatic annotation (unreviewed entries).

Other members. Genes: rfbB2 (HMPREF0591_4231, D5PDI7)
